# Nucleotide metabolism > purines > catabolism > ureidoglycine aminohydrolase

Organism: Schrenkiella parvula
Source: MapMan bin assignment (PLAZA 5.0)

Genes assigned to this bin (1):
- Sp7g17140

Identifier: 6.1.5.9
Parent bin: Nucleotide metabolism > purines > catabolism
